L-phenylalanine biosynthesis in Legionella longbeachae NSW150

Class: Amino-acid biosynthesis. Proteins placed by automatic annotation (unreviewed entries).

Sub-pathway: phenylpyruvate from prephenate
Step 1 of 1: prephenate dehydratase (EC 4.2.1.51). Genes: LLO_1326 (D3HS07)
  prephenate + H(+) = 3-phenylpyruvate + CO2 + H2O [RHEA:21648]
